UDP-alpha-D-xylose biosynthesis in Lasius niger

Class: Nucleotide-sugar biosynthesis. Proteins placed by automatic annotation (unreviewed entries).

Sub-pathway: UDP-alpha-D-xylose from UDP-alpha-D-glucuronate
Step 1 of 1: UDP-glucuronate decarboxylase (EC 4.1.1.35). Genes: RF55_3709 (A0A0J7L078)
  UDP-alpha-D-glucuronate + H(+) = UDP-alpha-D-xylose + CO2 [RHEA:23916]
